A KEGG organism pathway
Organism: Flexistipes sinusarabici (Prokaryotes > Bacteria > Deferribacterota > Flexistipes)
Projected from a reference pathway through KEGG orthologs, so not all of it need apply to this organism.
Only part of this genome's gene assignments is listed here.

[Reaction sequence 1]
1. ADP => dADP. dADP + Thioredoxin disulfide + H2O <=> Thioredoxin + ADP (R02017, EC 1.17.4.1). Catalysed by ribonucleoside-diphosphate reductase alpha chain: Flexsi_1123.
2. dADP => dATP. ATP + dADP <=> ADP + dATP (R01137, EC 2.7.4.6). Catalysed by nucleoside-diphosphate kinase: Flexsi_0080.
3. New starting compound: GDP => dGDP. dGDP + Thioredoxin disulfide + H2O <=> GDP + Thioredoxin (R02019, EC 1.17.4.1). Catalysed by ribonucleoside-diphosphate reductase alpha chain: Flexsi_1123.
4. dGDP => dGTP. ATP + dGDP <=> ADP + dGTP (R01857, EC 2.7.4.6). Catalysed by nucleoside-diphosphate kinase: Flexsi_0080.
5. New starting compound: CDP => dCDP. dCDP + Thioredoxin disulfide + H2O <=> Thioredoxin + CDP (R02024, EC 1.17.4.1). Catalysed by ribonucleoside-diphosphate reductase alpha chain: Flexsi_1123.
6. dCDP <=> dCTP. ATP + dCDP <=> ADP + dCTP (R02326, EC 2.7.4.6). Catalysed by nucleoside-diphosphate kinase: Flexsi_0080.
7. New starting compound: UDP => dUDP. dUDP + Thioredoxin disulfide + H2O <=> Thioredoxin + UDP (R02018, EC 1.17.4.1). Catalysed by ribonucleoside-diphosphate reductase alpha chain: Flexsi_1123.
8. dUDP <=> dUTP. ATP + dUDP <=> ADP + dUTP (R02331, EC 2.7.4.6). Catalysed by nucleoside-diphosphate kinase: Flexsi_0080.

[Further reactions]
  3-Ureidopropionate => beta-Alanine. 3-Ureidopropionate + H2O <=> beta-Alanine + CO2 + Ammonia (R00905, EC 3.5.1.6). Catalysed by beta-ureidopropionase / N-carbamoyl-L-amino-acid hydrolase: Flexsi_R0008.
  (R)-3-Ureidoisobutyrate => (R)-3-Amino-2-methylpropanoate. (R)-3-Ureidoisobutyrate + H2O <=> (R)-3-Amino-2-methylpropanoate + CO2 + Ammonia (R04666, EC 3.5.1.6). Catalysed by beta-ureidopropionase / N-carbamoyl-L-amino-acid hydrolase: Flexsi_R0008.
  L-Glutamine => Carbamoyl phosphate. 2 ATP + L-Glutamine + HCO3- + H2O <=> 2 ADP + Orthophosphate + L-Glutamate + Carbamoyl phosphate (R00575, EC 6.3.5.5). Catalysed by carbamoyl-phosphate synthase large subunit: Flexsi_1218; carbamoyl-phosphate synthase small subunit: Flexsi_1912.
  N-Carbamoyl-L-aspartate <=> (S)-Dihydroorotate. (S)-Dihydroorotate + H2O <=> N-Carbamoyl-L-aspartate (R01993, EC 3.5.2.3). Catalysed by dihydroorotase: Flexsi_0714.
  (S)-Dihydroorotate <=> Orotate. (S)-Dihydroorotate + Fumarate <=> Orotate + Succinate (R01867, EC 1.3.98.1). Catalysed by dihydroorotate dehydrogenase (fumarate): Flexsi_2303.
  (S)-Dihydroorotate <=> Orotate. (S)-Dihydroorotate + NAD+ <=> Orotate + H+ + NADH (R01869, EC 1.3.1.14). Catalysed by dihydroorotate dehydrogenase (NAD+) catalytic subunit: Flexsi_1216.
  dTDP <=> dTTP. ATP + dTDP <=> ADP + dTTP (R02093, EC 2.7.4.6). Catalysed by nucleoside-diphosphate kinase: Flexsi_0080.
  UDP <=> UTP. ATP + UDP <=> ADP + UTP (R00156, EC 2.7.4.6). Catalysed by nucleoside-diphosphate kinase: Flexsi_0080.
  CTP <=> CDP. ATP + CDP <=> ADP + CTP (R00570, EC 2.7.4.6). Catalysed by nucleoside-diphosphate kinase: Flexsi_0080.
  Uracil => UMP. UMP + Diphosphate <=> Uracil + 5-Phospho-alpha-D-ribose 1-diphosphate (R00966, EC 2.4.2.9). Catalysed by uracil phosphoribosyltransferase: Flexsi_1057; pyrimidine operon attenuation protein / uracil phosphoribosyltransferase: Flexsi_0716.
  UMP => Uridine. UMP + H2O <=> Uridine + Orthophosphate (R00963, EC 3.1.3.5). Catalysed by 5'/3'-nucleotidase: Flexsi_1501.
  dUMP => Deoxyuridine. dUMP + H2O <=> Deoxyuridine + Orthophosphate (R02102, EC 3.1.3.5). Catalysed by 5'/3'-nucleotidase: Flexsi_1501.
  dTMP => Thymidine. dTMP + H2O <=> Thymidine + Orthophosphate (R01569, EC 3.1.3.5). Catalysed by 5'/3'-nucleotidase: Flexsi_1501.
  dTTP => dTMP. dTTP + H2O <=> dTMP + Diphosphate (R11323, EC 3.6.1.9). Catalysed by nucleoside triphosphate diphosphatase: Flexsi_1412.
  UTP => UMP. UTP + H2O <=> UMP + Diphosphate (R00662, EC 3.6.1.9). Catalysed by nucleoside triphosphate diphosphatase: Flexsi_1412.
  UTP => dUTP. UTP + Formate <=> dUTP + CO2 + H2O (R11635, EC 1.1.98.6). Catalysed by ribonucleoside-triphosphate reductase (formate): Flexsi_0777.
  CTP => CMP. CTP + H2O <=> CMP + Diphosphate (R00515, EC 3.6.1.9). Catalysed by nucleoside triphosphate diphosphatase: Flexsi_1412.
  CMP => Cytidine. CMP + H2O <=> Cytidine + Orthophosphate (R00511, EC 3.1.3.5). Catalysed by 5'/3'-nucleotidase: Flexsi_1501.
  dCMP => Deoxycytidine. dCMP + H2O <=> Deoxycytidine + Orthophosphate (R01664, EC 3.1.3.5). Catalysed by 5'/3'-nucleotidase: Flexsi_1501.
  2'-Deoxy-5-hydroxymethylcytidine-5'-diphosphate => 2'-Deoxy-5-hydroxymethylcytidine-5'-triphosphate. 2'-Deoxy-5-hydroxymethylcytidine-5'-diphosphate + ATP <=> 2'-Deoxy-5-hydroxymethylcytidine-5'-triphosphate + ADP (R00139, EC 2.7.4.6). Catalysed by nucleoside-diphosphate kinase: Flexsi_0080.
  CTP => dCTP. CTP + Formate <=> dCTP + CO2 + H2O (R11636, EC 1.1.98.6). Catalysed by ribonucleoside-triphosphate reductase (formate): Flexsi_0777.
  2',3'-Cyclic UMP => 3'-UMP. 2',3'-Cyclic UMP + H2O <=> 3'-UMP (R03538, EC 3.1.4.16). Catalysed by 2',3'-cyclic-nucleotide 2'-phosphodiesterase: Flexsi_1714.
  3'-UMP => Uridine. 3'-UMP + H2O <=> Uridine + Orthophosphate (R01877, EC 3.1.3.6). Catalysed by 5'/3'-nucleotidase: Flexsi_1501.
  2',3'-Cyclic CMP => 3'-CMP. 2',3'-Cyclic CMP + H2O <=> 3'-CMP (R03929, EC 3.1.4.16). Catalysed by 2',3'-cyclic-nucleotide 2'-phosphodiesterase: Flexsi_1714.
  3'-CMP => Cytidine. 3'-CMP + H2O <=> Cytidine + Orthophosphate (R02370, EC 3.1.3.6). Catalysed by 5'/3'-nucleotidase: Flexsi_1501.

Name of this pathway: Pyrimidine metabolism - Flexistipes sinusarabici
KEGG pathway fsi00240
Class: Metabolism > Nucleotide metabolism
